LPS lipid A biosynthesis in Gracilibacillus orientalis

Class: Bacterial outer membrane biogenesis. Proteins placed by automatic annotation (unreviewed entries).

Member: UDP-N-acetylglucosamine diphosphorylase (EC 2.7.7.23); glucosamine-1-phosphate N-acetyltransferase (EC 2.3.1.157). Genes: glmU (SAMN04487943_12311, A0A1I4RCY8)
  N-acetyl-alpha-D-glucosamine 1-phosphate + UTP + H(+) = UDP-N-acetyl-alpha-D-glucosamine + diphosphate [RHEA:13509]
  alpha-D-glucosamine 1-phosphate + acetyl-CoA = N-acetyl-alpha-D-glucosamine 1-phosphate + CoA + H(+) [RHEA:13725]
